UMP biosynthesis via de novo pathway in Staphylococcus argensis

Class: Pyrimidine metabolism. Proteins placed by automatic annotation (unreviewed entries).

Sub-pathway: (S)-dihydroorotate from bicarbonate
Step 1 of 3: carbamoyl-phosphate synthase (glutamine-hydrolyzing) (EC 6.3.5.5); glutaminase (EC 3.5.1.2). Genes: carA (CD039_03255, A0A2K4FEV1)
  hydrogencarbonate + L-glutamine + 2 ATP + H2O = carbamoyl phosphate + L-glutamate + 2 ADP + phosphate + 2 H(+) [RHEA:18633]
  L-glutamine + H2O = L-glutamate + NH4(+) [RHEA:15889]
Step 1 of 3: carbamoyl-phosphate synthase (glutamine-hydrolyzing) (EC 6.3.5.5); carbamoyl-phosphate synthase (ammonia) (EC 6.3.4.16). Genes: carB (CD039_03260, A0A2K4FEP6)
  hydrogencarbonate + L-glutamine + 2 ATP + H2O = carbamoyl phosphate + L-glutamate + 2 ADP + phosphate + 2 H(+) [RHEA:18633]
  hydrogencarbonate + NH4(+) + 2 ATP = carbamoyl phosphate + 2 ADP + phosphate + 2 H(+) [RHEA:18029]
Step 2 of 3: aspartate carbamoyltransferase (EC 2.1.3.2). Genes: pyrB (CD039_03245, A0A2K4FEH8)
  carbamoyl phosphate + L-aspartate = N-carbamoyl-L-aspartate + phosphate + H(+) [RHEA:20013]
Step 3 of 3: dihydroorotase (EC 3.5.2.3). Genes: pyrC (CD039_03250, A0A2K4FFT1)
  (S)-dihydroorotate + H2O = N-carbamoyl-L-aspartate + H(+) [RHEA:24296]

Sub-pathway: orotate from (S)-dihydroorotate (quinone route)
Step 1 of 1: dihydroorotate dehydrogenase (quinone) (EC 1.3.5.2); dihydroorotate dehydrogenase (NAD(+)) (EC 1.3.1.14). Genes: CD039_09045 (A0A2K4FA46)
  (S)-dihydroorotate + a quinone = orotate + a quinol [RHEA:30187]
  (S)-dihydroorotate + NAD(+) = orotate + NADH + H(+) [RHEA:13513]

Sub-pathway: UMP from orotate
Step 1 of 2: orotate phosphoribosyltransferase (EC 2.4.2.10). Genes: pyrE (CD039_03270, A0A2K4FEK6)
  orotidine 5'-phosphate + diphosphate = orotate + 5-phospho-alpha-D-ribose 1-diphosphate [RHEA:10380]
Step 2 of 2: orotidine-5'-phosphate decarboxylase (EC 4.1.1.23). Genes: pyrF (CD039_03265, A0A2K4FEK2)
  orotidine 5'-phosphate + H(+) = UMP + CO2 [RHEA:11596]
